Organism: Manihot esculenta
Source: MapMan bin assignment (MapMan store resource 540)

Genes assigned to this bin (1):
- LOC110605606 (general transcription and DNA repair factor IIH subunit TFB2)

MapMan bin: RNA biosynthesis > RNA polymerase II-dependent transcription > transcription initiation > TFIIh basal transcription factor complex > core module > component TFB2
Identifier: 15.3.3.5.1.5
Parent bin: RNA biosynthesis > RNA polymerase II-dependent transcription > transcription initiation > TFIIh basal transcription factor complex > core module
